A KEGG organism pathway
Organism: Bengtsoniella intestinalis (Prokaryotes > Bacteria > Clostridia > Bengtsoniella)
Derived from the reference map by orthology, which does not show that the pathway is active here.
Only part of this genome's gene assignments is listed here.

[Genes]
  RFF05_02215: NADP-dependent isocitrate dehydrogenase [K00031; EC 1.1.1.42]
  nudC (RFF05_02950): NAD+ diphosphatase [K03426; EC 3.6.1.22]

This pathway is Peroxisome - Bengtsoniella intestinalis.
KEGG pathway bie04146
Class: Cellular Processes > Transport and catabolism
